Organism: Rhizobium sophorae. Proteins placed by automatic annotation (unreviewed entries).

Sub-pathway: isopentenyl diphosphate from 1-deoxy-D-xylulose 5-phosphate
Step 1 of 6: 1-deoxy-D-xylulose-5-phosphate reductoisomerase (EC 1.1.1.267). Genes: dxr (G9X64_13530, A0A7Y3S6I1)
  2-C-methyl-D-erythritol 4-phosphate + NADP(+) = 1-deoxy-D-xylulose 5-phosphate + NADPH + H(+) [RHEA:13717]
Step 3 of 6: 4-(cytidine 5'-diphospho)-2-C-methyl-D-erythritol kinase (EC 2.7.1.148). Genes: ispE (G9X64_24025, A0A7Y3S9B8)
  4-CDP-2-C-methyl-D-erythritol + ATP = 4-CDP-2-C-methyl-D-erythritol 2-phosphate + ADP + H(+) [RHEA:18437]
Step 4 of 6: 2-C-methyl-D-erythritol 2,4-cyclodiphosphate synthase (EC 4.6.1.12); 2-C-methyl-D-erythritol 4-phosphate cytidylyltransferase (EC 2.7.7.60). Genes: ispDF (G9X64_04970, A0A7Y3WCZ0)
  4-CDP-2-C-methyl-D-erythritol 2-phosphate = 2-C-methyl-D-erythritol 2,4-cyclic diphosphate + CMP [RHEA:23864]
  2-C-methyl-D-erythritol 4-phosphate + CTP + H(+) = 4-CDP-2-C-methyl-D-erythritol + diphosphate [RHEA:13429]
Step 5 of 6: (E)-4-hydroxy-3-methylbut-2-enyl-diphosphate synthase (flavodoxin) (EC 1.17.7.3). Genes: ispG (G9X64_33505, A0A7Y3SCU9)
  (2E)-4-hydroxy-3-methylbut-2-enyl diphosphate + oxidized [flavodoxin] + H2O + 2 H(+) = 2-C-methyl-D-erythritol 2,4-cyclic diphosphate + reduced [flavodoxin] [RHEA:43604]
Step 6 of 6: 4-hydroxy-3-methylbut-2-enyl diphosphate reductase (EC 1.17.7.4). Genes: ispH (G9X64_23545, A0A7Y3WGM9)
  isopentenyl diphosphate + 2 oxidized [2Fe-2S]-[ferredoxin] + H2O = (2E)-4-hydroxy-3-methylbut-2-enyl diphosphate + 2 reduced [2Fe-2S]-[ferredoxin] + 2 H(+) [RHEA:24488]
  dimethylallyl diphosphate + 2 oxidized [2Fe-2S]-[ferredoxin] + H2O = (2E)-4-hydroxy-3-methylbut-2-enyl diphosphate + 2 reduced [2Fe-2S]-[ferredoxin] + 2 H(+) [RHEA:24825]

Pathway: isopentenyl diphosphate biosynthesis via DXP pathway (isoprenoid biosynthesis) in Rhizobium sophorae.
